Organism: Methylosinus trichosporium OB3b. Proteins placed by automatic annotation (unreviewed entries).

Member: lipid IVA 3-deoxy-D-manno-octulosonic acid transferase (EC 2.4.99.12). Genes: CQW49_17605 (A0A2D2D3B1)
  lipid IVA (E. coli) + CMP-3-deoxy-beta-D-manno-octulosonate = alpha-Kdo-(2->6)-lipid IVA (E. coli) + CMP + H(+) [RHEA:28066]

Pathway: LPS core biosynthesis (bacterial outer membrane biogenesis) in Methylosinus trichosporium OB3b.
